One subsystem of EMBL GEMs Arenimonas donghaensis DSM 18148 HO3 R19, a genome-scale metabolic model of Arenimonas donghaensis DSM 18148 HO3 R19: 3 reactions and 1 gene.
The model file names no subsystems; reactions are grouped by the subsystem or pathway that their identifiers have in BiGG, VMH, KEGG or MetaCyc, so a group may be only a fragment of its pathway.

- Dihydroneopterin => Glycolaldehyde + 2 Amino 4 hydroxy 6 hydroxymethyl 7 8 dihydropteridine in the cytosol. Dihydroneopterin aldolase, no gene assigned.
- 4-Aminobenzoate + 2 Amino 4 hydroxy 6 hydroxymethyl 7 8 dihydropteridine => Dihydropteroate + H2O in the cytosol. Dihydropteroate synthase, encoded by WP_034225872.1.
- Chorismate + Ammonium => 4-amino-4-deoxychorismate + H2O in the cytosol. PABB (EC 2.6.1.85), no gene assigned.

Subsystem: Folate biosynthesis